L-histidine biosynthesis in Teichococcus coralli

Class: Amino-acid biosynthesis. Proteins placed by automatic annotation (unreviewed entries).

Sub-pathway: L-histidine from 5-phospho-alpha-D-ribose 1-diphosphate
Step 1 of 9: ATP phosphoribosyltransferase (EC 2.4.2.17). Genes: hisG (E0493_05305, A0A845B8B7)
  1-(5-phospho-beta-D-ribosyl)-ATP + diphosphate = 5-phospho-alpha-D-ribose 1-diphosphate + ATP [RHEA:18473]
Step 2 of 9: phosphoribosyl-ATP diphosphatase (EC 3.6.1.31). Genes: hisE (E0493_15290, A0A845BF23)
  1-(5-phospho-beta-D-ribosyl)-ATP + H2O = 1-(5-phospho-beta-D-ribosyl)-5'-AMP + diphosphate + H(+) [RHEA:22828]
Step 3 of 9: phosphoribosyl-AMP cyclohydrolase (EC 3.5.4.19); phosphoribosyl-ATP diphosphatase (EC 3.6.1.31). Genes: hisI (E0493_01465, A0A845BEW5)
  1-(5-phospho-beta-D-ribosyl)-5'-AMP + H2O = 1-(5-phospho-beta-D-ribosyl)-5-[(5-phospho-beta-D-ribosylamino)methylideneamino]imidazole-4-carboxamide [RHEA:20049]
  1-(5-phospho-beta-D-ribosyl)-ATP + H2O = 1-(5-phospho-beta-D-ribosyl)-5'-AMP + diphosphate + H(+) [RHEA:22828]
Step 4 of 9: 1-(5-phosphoribosyl)-5-[(5-phosphoribosylamino)methylideneamino]imidazole-4-carboxamide isomerase (EC 5.3.1.16). Genes: hisA (E0493_06205, A0A845B5N9)
  1-(5-phospho-beta-D-ribosyl)-5-[(5-phospho-beta-D-ribosylamino)methylideneamino]imidazole-4-carboxamide = 5-[(5-phospho-1-deoxy-D-ribulos-1-ylimino)methylamino]-1-(5-phospho-beta-D-ribosyl)imidazole-4-carboxamide [RHEA:15469]
Step 5 of 9: imidazole glycerol-phosphate synthase (EC 4.3.2.10). Genes: hisF (E0493_15285, A0A845BCU5)
  5-[(5-phospho-1-deoxy-D-ribulos-1-ylimino)methylamino]-1-(5-phospho-beta-D-ribosyl)imidazole-4-carboxamide + L-glutamine = D-erythro-1-(imidazol-4-yl)glycerol 3-phosphate + 5-amino-1-(5-phospho-beta-D-ribosyl)imidazole-4-carboxamide + L-glutamate + H(+) [RHEA:24793]
Step 5 of 9: imidazole glycerol-phosphate synthase (EC 4.3.2.10); glutaminase (EC 3.5.1.2). Genes: hisH (E0493_06195, A0A845B6X7)
  5-[(5-phospho-1-deoxy-D-ribulos-1-ylimino)methylamino]-1-(5-phospho-beta-D-ribosyl)imidazole-4-carboxamide + L-glutamine = D-erythro-1-(imidazol-4-yl)glycerol 3-phosphate + 5-amino-1-(5-phospho-beta-D-ribosyl)imidazole-4-carboxamide + L-glutamate + H(+) [RHEA:24793]
  L-glutamine + H2O = L-glutamate + NH4(+) [RHEA:15889]
Step 6 of 9: imidazoleglycerol-phosphate dehydratase (EC 4.2.1.19). Genes: hisB (E0493_06185, A0A845BHL1)
  D-erythro-1-(imidazol-4-yl)glycerol 3-phosphate = 3-(imidazol-4-yl)-2-oxopropyl phosphate + H2O [RHEA:11040]
Step 7 of 9: histidinol-phosphate transaminase (EC 2.6.1.9). Genes: hisC (E0493_06565, A0A845B8I0)
  L-histidinol phosphate + 2-oxoglutarate = 3-(imidazol-4-yl)-2-oxopropyl phosphate + L-glutamate [RHEA:23744]
Step 8 of 9: histidinol-phosphatase (EC 3.1.3.15). Genes: hisN (E0493_16155, A0A845BHV4)
  L-histidinol phosphate + H2O = L-histidinol + phosphate [RHEA:14465]
Step 9 of 9: histidinol dehydrogenase (EC 1.1.1.23). Genes: hisD (E0493_05310, A0A845BH28)
  L-histidinol + 2 NAD(+) + H2O = L-histidine + 2 NADH + 3 H(+) [RHEA:20641]

Not placed at a step:
Other members. Genes: hisZ (E0493_07200, A0A845BAE9)
